Histidine biosynthesis in Nitrospirillum amazonense CBAmc

Genome GCF_000730165.1 (Alphaproteobacteria); 10 of 11 orthologous groups present.

- PrsA, Phosphoribosylpyrophosphate synthetase (COG0462; EC 2.7.6.1): Y958_RS03180 (WP_040845234.1, 310 aa), Y958_RS26795 (WP_088874911.1, 318 aa)
- HisG, ATP phosphoribosyltransferase (COG0040; EC 2.4.2.17): Y958_RS21150 (WP_088873829.1, 252 aa)
- HisI2, Phosphoribosyl-ATP pyrophosphohydrolase (COG0140; EC 3.6.1.31): Y958_RS00595 (WP_088870491.1, 115 aa)
- HisI1, Phosphoribosyl-AMP cyclohydrolase (COG0139; EC 3.5.4.19): Y958_RS19280 (WP_040847037.1, 144 aa)
- HisA, Phosphoribosylformimino-5-aminoimidazole carboxamide ribonucleotide (ProFAR) isomerase (COG0106; EC 5.3.1.16): Y958_RS00605 (WP_088870493.1, 246 aa)
- HisF, Imidazole glycerol-phosphate, synthase subunit (COG0107; EC 4.3.2.10): Y958_RS00600 (WP_088870492.1, 253 aa)
- HisH, Imidazole glycerol-phosphate synthase, glutamine amidotransferase subunit (COG0118; EC 4.3.2.10): Y958_RS00615 (WP_088870495.1, 221 aa)
- HisB2, Imidazole glycerol-phosphate dehydratase (COG0131; EC 4.2.1.19): Y958_RS00620 (WP_040849280.1, 207 aa)
- HisB1/GmhB, Histidinol phosphatase, HAD superfamily (COG0241; EC 3.1.3.15): Y958_RS28025 (WP_145727556.1, 632 aa), Y958_RS28155 (WP_145727551.1, 599 aa)
- HisD, Histidinol dehydrogenase (COG0141; EC 1.1.1.23): Y958_RS19140 (WP_088873532.1, 441 aa), Y958_RS21145 (WP_088873828.1, 430 aa)
Not found in this genome: HIS2 (COG1387)
